Pyrimidine salvage in Sulfurivermis fontis JG42

Genome GCF_004001245.1 (Gammaproteobacteria); 4 of 11 orthologous groups present.

- SsnA, Cytosine deaminase (COG0402; EC 3.5.4.1): EP379_RS06720 (WP_127477073.1, 444 aa)
- PyrR, Uracil phosphoribosyltransferase (COG2065; EC 2.4.2.9): EP379_RS00565 (WP_127474696.1, 170 aa)
- DeoA, Thymidine phosphorylase (COG0213; EC 2.4.2.4): EP379_RS10545 (WP_127477771.1, 518 aa)
- NrdA, Ribonucleotide reductase alpha subunit (COG0209; EC 1.17.4.1): EP379_RS02305 (WP_127475407.1, 1096 aa), EP379_RS04300 (WP_127476205.1, 605 aa)
Not found in this genome: Cdd (COG0295), Upp (COG0035), Udk (COG0572), NrdB (COG0208), Tdk (COG1435), Udp (COG2820), URH1 (COG1957)
